Organism: Algorimicrobium echini. Proteins placed by automatic annotation (unreviewed entries).

Sub-pathway: glutathione from L-cysteine and L-glutamate
Step 2 of 2: glutathione synthase (EC 6.3.2.3). Genes: gshB (SAMN04487989_102426, A0A1I5B1L4)
  gamma-L-glutamyl-L-cysteine + glycine + ATP = glutathione + ADP + phosphate + H(+) [RHEA:13557]

Pathway: glutathione biosynthesis (sulfur metabolism) in Algorimicrobium echini.
